Histidine biosynthesis in Terrisporobacter hibernicus MCA3

Genome GCF_020809405.1 (Clostridia); 10 of 11 orthologous groups present.

- PrsA, Phosphoribosylpyrophosphate synthetase (COG0462; EC 2.7.6.1): JW646_RS08295 (WP_074919707.1, 316 aa)
  D-ribose 5-phosphate + ATP = 5-phospho-alpha-D-ribose 1-diphosphate + AMP + H(+)
- HisG, ATP phosphoribosyltransferase (COG0040; EC 2.4.2.17): JW646_RS17385 (WP_074916265.1, 213 aa)
  1-(5-phospho-beta-D-ribosyl)-ATP + diphosphate = 5-phospho-alpha-D-ribose 1-diphosphate + ATP
- HisI2, Phosphoribosyl-ATP pyrophosphohydrolase (COG0140; EC 3.6.1.31): JW646_RS17415 (WP_228415828.1, 220 aa)
  1-(5-phospho-beta-D-ribosyl)-ATP + H2O = 1-(5-phospho-beta-D-ribosyl)-5'-AMP + diphosphate + H(+)
- HisI1, Phosphoribosyl-AMP cyclohydrolase (COG0139; EC 3.5.4.19): JW646_RS17415 (WP_228415828.1, 220 aa)
  1-(5-phospho-beta-D-ribosyl)-5'-AMP + H2O = 1-(5-phospho-beta-D-ribosyl)-5-[(5-phospho-beta-D-ribosylamino)methylideneamino]imidazole-4-carboxamide
- HisA, Phosphoribosylformimino-5-aminoimidazole carboxamide ribonucleotide (ProFAR) isomerase (COG0106; EC 5.3.1.16): JW646_RS17405 (WP_074916274.1, 236 aa)
  1-(5-phospho-beta-D-ribosyl)-5-[(5-phospho-beta-D-ribosylamino)methylideneamino]imidazole-4-carboxamide = 5-[(5-phospho-1-deoxy-D-ribulos-1-ylimino)methylamino]-1-(5-phospho-beta-D-ribosyl)imidazole-4-carboxamide
- HisF, Imidazole glycerol-phosphate, synthase subunit (COG0107; EC 4.3.2.10): JW646_RS17410 (WP_228415827.1, 252 aa)
  5-[(5-phospho-1-deoxy-D-ribulos-1-ylimino)methylamino]-1-(5-phospho-beta-D-ribosyl)imidazole-4-carboxamide + L-glutamine = D-erythro-1-(imidazol-4-yl)glycerol 3-phosphate + 5-amino-1-(5-phospho-beta-D-ribosyl)imidazole-4-carboxamide + L-glutamate + H(+)
- HisH, Imidazole glycerol-phosphate synthase, glutamine amidotransferase subunit (COG0118; EC 4.3.2.10): JW646_RS17400 (WP_228415826.1, 201 aa)
  5-[(5-phospho-1-deoxy-D-ribulos-1-ylimino)methylamino]-1-(5-phospho-beta-D-ribosyl)imidazole-4-carboxamide + L-glutamine = D-erythro-1-(imidazol-4-yl)glycerol 3-phosphate + 5-amino-1-(5-phospho-beta-D-ribosyl)imidazole-4-carboxamide + L-glutamate + H(+)
- HisB2, Imidazole glycerol-phosphate dehydratase (COG0131; EC 4.2.1.19): JW646_RS17395 (WP_228415825.1, 192 aa)
  D-erythro-1-(imidazol-4-yl)glycerol 3-phosphate = 3-(imidazol-4-yl)-2-oxopropyl phosphate + H2O
- HIS2, Histidinol phosphatase, PHP family (COG1387; EC 3.1.3.15): JW646_RS04765 (WP_228416791.1, 272 aa), JW646_RS05455 (WP_148558328.1, 237 aa), JW646_RS05650 (WP_148558302.1, 267 aa), JW646_RS07885 (WP_228417210.1, 238 aa), JW646_RS12650 (WP_228415366.1, 264 aa)
  L-histidinol phosphate + H2O = L-histidinol + phosphate
- HisD, Histidinol dehydrogenase (COG0141; EC 1.1.1.23): JW646_RS00820 (WP_074917564.1, 420 aa)
  L-histidinol + 2 NAD(+) + H2O = L-histidine + 2 NADH + 3 H(+)
Not found in this genome: HisB1/GmhB (COG0241)
